Organism: Vulcaniibacterium tengchongense. Proteins placed by automatic annotation (unreviewed entries).

Sub-pathway: L-isoleucine from 2-oxobutanoate
Step 1 of 4: acetolactate synthase (EC 2.2.1.6). Genes: EDC50_2650 (A0A3N4UYE6)
  2 pyruvate + H(+) = (2S)-2-acetolactate + CO2 [RHEA:25249]
Step 2 of 4: ketol-acid reductoisomerase (NADP(+)) (EC 1.1.1.86); ketol-acid reductoisomerase [NAD(P)(+)] (EC 1.1.1.383). Genes: ilvC (EDC50_2649, A0A3N4V3C7)
  (2R)-2,3-dihydroxy-3-methylbutanoate + NADP(+) = (2S)-2-acetolactate + NADPH + H(+) [RHEA:22068]
  (2R,3R)-2,3-dihydroxy-3-methylpentanoate + NADP(+) = (S)-2-ethyl-2-hydroxy-3-oxobutanoate + NADPH + H(+) [RHEA:13493]
Step 3 of 4: dihydroxy-acid dehydratase (EC 4.2.1.9). Genes: ilvD (EDC50_2648, A0A3N4VRT0)
  (2R)-2,3-dihydroxy-3-methylbutanoate = 3-methyl-2-oxobutanoate + H2O [RHEA:24809]
  (2R,3R)-2,3-dihydroxy-3-methylpentanoate = (S)-3-methyl-2-oxopentanoate + H2O [RHEA:27694]
Step 4 of 4: branched-chain-amino-acid transaminase (EC 2.6.1.42). Genes: ilvE (EDC50_0074, A0A3N4VV33)
  L-leucine + 2-oxoglutarate = 4-methyl-2-oxopentanoate + L-glutamate [RHEA:18321]
  L-isoleucine + 2-oxoglutarate = (S)-3-methyl-2-oxopentanoate + L-glutamate [RHEA:24801]
  L-valine + 2-oxoglutarate = 3-methyl-2-oxobutanoate + L-glutamate [RHEA:24813]

Pathway: L-isoleucine biosynthesis (amino-acid biosynthesis) in Vulcaniibacterium tengchongense.
